IMP biosynthesis via de novo pathway in Saccharomonospora amisosensis

Class: Purine metabolism. Proteins placed by automatic annotation (unreviewed entries).

Sub-pathway: IMP from 5-formamido-1-(5-phospho-D-ribosyl)imidazole-4-carboxamide
Step 1 of 1: IMP cyclohydrolase (EC 3.5.4.10); phosphoribosylaminoimidazolecarboxamide formyltransferase (EC 2.1.2.3). Genes: purH (FHU38_004467, A0A7X5ZSP3)
  IMP + H2O = 5-formamido-1-(5-phospho-D-ribosyl)imidazole-4-carboxamide [RHEA:18445]
  (6R)-10-formyltetrahydrofolate + 5-amino-1-(5-phospho-beta-D-ribosyl)imidazole-4-carboxamide = 5-formamido-1-(5-phospho-D-ribosyl)imidazole-4-carboxamide + (6S)-5,6,7,8-tetrahydrofolate [RHEA:22192]

Sub-pathway: N(1)-(5-phospho-D-ribosyl)glycinamide from 5-phospho-alpha-D-ribose 1-diphosphate
Step 1 of 2: amidophosphoribosyltransferase (EC 2.4.2.14). Genes: purF (FHU38_005266, A0A7X5ZTD7)
  5-phospho-beta-D-ribosylamine + L-glutamate + diphosphate = 5-phospho-alpha-D-ribose 1-diphosphate + L-glutamine + H2O [RHEA:14905]
Step 2 of 2: phosphoribosylamine--glycine ligase (EC 6.3.4.13). Genes: purD (FHU38_005341, A0A7X5ZTF8)
  5-phospho-beta-D-ribosylamine + glycine + ATP = N(1)-(5-phospho-beta-D-ribosyl)glycinamide + ADP + phosphate + H(+) [RHEA:17453]

Sub-pathway: N(2)-formyl-N(1)-(5-phospho-D-ribosyl)glycinamide from N(1)-(5-phospho-D-ribosyl)glycinamide (10-formyl THF route)
Step 1 of 1: phosphoribosylglycinamide formyltransferase 1 (EC 2.1.2.2). Genes: purN (FHU38_004468, A0A7X5ZSM3)
  N(1)-(5-phospho-beta-D-ribosyl)glycinamide + (6R)-10-formyltetrahydrofolate = N(2)-formyl-N(1)-(5-phospho-beta-D-ribosyl)glycinamide + (6S)-5,6,7,8-tetrahydrofolate + H(+) [RHEA:15053]

Sub-pathway: 5-amino-1-(5-phospho-D-ribosyl)imidazole from N(2)-formyl-N(1)-(5-phospho-D-ribosyl)glycinamide
Step 1 of 2: phosphoribosylformylglycinamidine synthase (EC 6.3.5.3). Genes: purS (FHU38_005320, A0A7X5UV89), purL (FHU38_005316, A0A7X5UWC5)
  N(2)-formyl-N(1)-(5-phospho-beta-D-ribosyl)glycinamide + L-glutamine + ATP + H2O = 2-formamido-N(1)-(5-O-phospho-beta-D-ribosyl)acetamidine + L-glutamate + ADP + phosphate + H(+) [RHEA:17129]
Step 1 of 2: phosphoribosylformylglycinamidine synthase (EC 6.3.5.3); glutaminase (EC 3.5.1.2). Genes: purQ (FHU38_005319, A0A7X5UV99)
  N(2)-formyl-N(1)-(5-phospho-beta-D-ribosyl)glycinamide + L-glutamine + ATP + H2O = 2-formamido-N(1)-(5-O-phospho-beta-D-ribosyl)acetamidine + L-glutamate + ADP + phosphate + H(+) [RHEA:17129]
  L-glutamine + H2O = L-glutamate + NH4(+) [RHEA:15889]
Step 2 of 2: phosphoribosylformylglycinamidine cyclo-ligase (EC 6.3.3.1). Genes: purM (FHU38_005265, A0A7X5UW03)
  2-formamido-N(1)-(5-O-phospho-beta-D-ribosyl)acetamidine + ATP = 5-amino-1-(5-phospho-beta-D-ribosyl)imidazole + ADP + phosphate + H(+) [RHEA:23032]

Sub-pathway: 5-amino-1-(5-phospho-D-ribosyl)imidazole-4-carboxylate from 5-amino-1-(5-phospho-D-ribosyl)imidazole (N5-CAIR route)
Step 1 of 2: 5-(carboxyamino)imidazole ribonucleotide synthase (EC 6.3.4.18). Genes: purK (FHU38_004363, A0A7X5ZSJ1)
  5-amino-1-(5-phospho-beta-D-ribosyl)imidazole + hydrogencarbonate + ATP = 5-carboxyamino-1-(5-phospho-D-ribosyl)imidazole + ADP + phosphate + 2 H(+) [RHEA:19317]
Step 2 of 2: 5-(carboxyamino)imidazole ribonucleotide mutase (EC 5.4.99.18). Genes: purE (FHU38_004362, A0A7X5ZSK8)
  5-carboxyamino-1-(5-phospho-D-ribosyl)imidazole + H(+) = 5-amino-1-(5-phospho-D-ribosyl)imidazole-4-carboxylate [RHEA:13193]

Sub-pathway: 5-amino-1-(5-phospho-D-ribosyl)imidazole-4-carboxamide from 5-amino-1-(5-phospho-D-ribosyl)imidazole-4-carboxylate
Step 1 of 2: phosphoribosylaminoimidazolesuccinocarboxamide synthase (EC 6.3.2.6). Genes: purC (FHU38_004109, A0A7X5ZSW3)
  5-amino-1-(5-phospho-D-ribosyl)imidazole-4-carboxylate + L-aspartate + ATP = (2S)-2-[5-amino-1-(5-phospho-beta-D-ribosyl)imidazole-4-carboxamido]succinate + ADP + phosphate + 2 H(+) [RHEA:22628]
Step 2 of 2: adenylosuccinate lyase (EC 4.3.2.2). Genes: FHU38_005326 (A0A7X5ZTF2)
  N(6)-(1,2-dicarboxyethyl)-AMP = fumarate + AMP [RHEA:16853]
  (2S)-2-[5-amino-1-(5-phospho-beta-D-ribosyl)imidazole-4-carboxamido]succinate = 5-amino-1-(5-phospho-beta-D-ribosyl)imidazole-4-carboxamide + fumarate [RHEA:23920]

Sub-pathway: formate from 10-formyl-5,6,7,8-tetrahydrofolate
Step 1 of 1: formyltetrahydrofolate deformylase (EC 3.5.1.10). Genes: purU (FHU38_003265, A0A7X5URL3), purU (FHU38_005117, A0A7X5UUY2)
  (6R)-10-formyltetrahydrofolate + H2O = (6S)-5,6,7,8-tetrahydrofolate + formate + H(+) [RHEA:19833]
